A KEGG organism pathway
Organism: Antennarius striatus (striated frogfish) (Eukaryotes > Animals > Fishes > other Teleostei)
Projected from a reference pathway through KEGG orthologs, so not all of it need apply to this organism.

## Reactions
1D-myo-Inositol 3-phosphate => myo-Inositol. 1D-myo-Inositol 3-phosphate + H2O <=> myo-Inositol + Orthophosphate (R01187, EC 3.1.3.25). Catalysed by myo-inositol-1(or 4)-monophosphatase: 137611862, impa1 (137612836), 137614260, 137614261.
myo-Inositol + CDP-diacylglycerol => 1-Phosphatidyl-D-myo-inositol. CDP-diacylglycerol + myo-Inositol <=> CMP + 1-Phosphatidyl-D-myo-inositol (R01802, EC 2.7.8.11). Catalysed by CDP-diacylglycerol--inositol 3-phosphatidyltransferase: 137610137, 137610138.
1-Phosphatidyl-D-myo-inositol => 1,2-Diacyl-sn-glycerol + Inositol 1-phosphate. 1-Phosphatidyl-D-myo-inositol + H2O <=> Inositol 1-phosphate + 1,2-Diacyl-sn-glycerol (R03332, EC 3.1.4.11). Catalysed by phosphatidylinositol phospholipase C, gamma-1: 137598602, plcg1 (137614085); phosphatidylinositol phospholipase C, delta: plcd3b (137588464), plcd4a (137591252), 137593698, plcd4b (137605255), 137610060, 137612528, plcd1a (137614140); phosphatidylinositol phospholipase C, beta: plcb3 (137590308), plcb1 (137603511), plcb2 (137611209), plcb1l (137612994), 137612995; phosphatidylinositol phospholipase C, gamma-2: plcg2 (137594135); phosphatidylinositol phospholipase C, epsilon: plce1 (137588107).
Inositol 1-phosphate => myo-Inositol. Inositol 1-phosphate + H2O <=> myo-Inositol + Orthophosphate (R01185, EC 3.1.3.25). Catalysed by myo-inositol-1(or 4)-monophosphatase: 137611862, impa1, 137614260, 137614261.
1,2-Diacyl-sn-glycerol => Phosphatidate. ATP + 1,2-Diacyl-sn-glycerol <=> ADP + Phosphatidate (R02240, EC 2.7.1.107). Catalysed by diacylglycerol kinase (ATP): dgki (137589171), si:dkey-172j4.3 (137590333), 137591162, dgkzb (137593644), dgkab (137595183), 137596256, dgke (137600183), dgkb (137601626), 137602652, dgkaa (137604618), dgkh (137604686), dgkg (137604724).
Phosphatidate => CDP-diacylglycerol. CTP + Phosphatidate <=> Diphosphate + CDP-diacylglycerol (R01799, EC 2.7.7.41). Catalysed by phosphatidate cytidylyltransferase: cds2 (137592870), cds1 (137593051).
1-Phosphatidyl-D-myo-inositol => 1-Phosphatidyl-1D-myo-inositol 4-phosphate. ATP + 1-Phosphatidyl-D-myo-inositol <=> ADP + 1-Phosphatidyl-1D-myo-inositol 4-phosphate (R03361, EC 2.7.1.67). Catalysed by phosphatidylinositol 4-kinase A: pi4kab (137592243), pi4kaa (137608562); phosphatidylinositol 4-kinase type 2: pi4k2b (137600054), pi4k2a (137600059); phosphatidylinositol 4-kinase B: pi4kb (137602052), 137607039.
1-Phosphatidyl-1D-myo-inositol 4-phosphate => 1-Phosphatidyl-D-myo-inositol 4,5-bisphosphate. ATP + 1-Phosphatidyl-1D-myo-inositol 4-phosphate <=> ADP + 1-Phosphatidyl-D-myo-inositol 4,5-bisphosphate (R03469, EC 2.7.1.68). Catalysed by 1-phosphatidylinositol-4-phosphate 5-kinase: pip5k1bb (137592232), pip5k1ca (137599112), 137601090, 137607168, pip5k1ba (137609012), 137611998.
1-Phosphatidyl-D-myo-inositol 4,5-bisphosphate => D-myo-Inositol 1,4,5-trisphosphate + 1,2-Diacyl-sn-glycerol. 1-Phosphatidyl-D-myo-inositol 4,5-bisphosphate + H2O <=> D-myo-Inositol 1,4,5-trisphosphate + 1,2-Diacyl-sn-glycerol (R03435, EC 3.1.4.11). Catalysed by phosphatidylinositol phospholipase C, gamma-1: 137598602, plcg1; phosphatidylinositol phospholipase C, delta: plcd3b, plcd4a, 137593698, plcd4b, 137610060, 137612528, plcd1a; phosphatidylinositol phospholipase C, beta: plcb3, plcb1, plcb2, plcb1l, 137612995; phosphatidylinositol phospholipase C, gamma-2: plcg2; phosphatidylinositol phospholipase C, epsilon: plce1.
D-myo-Inositol 1,4,5-trisphosphate => 1D-myo-Inositol 1,4-bisphosphate. D-myo-Inositol 1,4,5-trisphosphate + H2O <=> 1D-myo-Inositol 1,4-bisphosphate + Orthophosphate (R03394, EC 3.1.3.56). Catalysed by inositol polyphosphate 5-phosphatase INPP5A: inpp5l (137592381), inpp5a (137603981).
1D-myo-Inositol 1,4-bisphosphate => myo-Inositol 4-phosphate. 1D-myo-Inositol 1,3,4-trisphosphate + H2O <=> D-myo-Inositol 3,4-bisphosphate + Orthophosphate (R03427, EC 3.1.3.57). Catalysed by inositol polyphosphate 1-phosphatase: inpp1 (137594890).
myo-Inositol 4-phosphate => myo-Inositol. myo-Inositol 4-phosphate + H2O <=> myo-Inositol + Orthophosphate (R01186, EC 3.1.3.25). Catalysed by myo-inositol-1(or 4)-monophosphatase: 137611862, impa1, 137614260, 137614261.
D-myo-Inositol 1,4,5-trisphosphate => 1D-myo-Inositol 1,3,4,5-tetrakisphosphate. ATP + D-myo-Inositol 1,4,5-trisphosphate <=> ADP + 1D-myo-Inositol 1,3,4,5-tetrakisphosphate (R03433, EC 2.7.1.127). Catalysed by 1D-myo-inositol-triphosphate 3-kinase: itpkcb (137597182), itpkca (137606098), itpka (137610637), itpkb (137613032).
1D-myo-Inositol 1,3,4,5-tetrakisphosphate => 1D-myo-Inositol 1,3,4-trisphosphate. 1D-myo-Inositol 1,3,4,5-tetrakisphosphate + H2O <=> 1D-myo-Inositol 1,3,4-trisphosphate + Orthophosphate (R03430, EC 3.1.3.56). Catalysed by inositol polyphosphate 5-phosphatase INPP5A: inpp5l, inpp5a.
1D-myo-Inositol 1,3,4-trisphosphate => D-myo-Inositol 3,4-bisphosphate. 1D-myo-Inositol 1,4-bisphosphate + H2O <=> myo-Inositol 4-phosphate + Orthophosphate (R03393, EC 3.1.3.57). Catalysed by inositol polyphosphate 1-phosphatase: inpp1.
1D-myo-Inositol 1,3,4-trisphosphate => 1D-myo-Inositol 1,3,4,6-tetrakisphosphate. ATP + 1D-myo-Inositol 1,3,4-trisphosphate <=> ADP + 1D-myo-Inositol 1,3,4,6-tetrakisphosphate (R03429, EC 2.7.1.159). Catalysed by inositol-1,3,4-trisphosphate 5/6-kinase / inositol-tetrakisphosphate 1-kinase: 137596604, itpk1b (137611387).
1D-myo-Inositol 1,3,4,6-tetrakisphosphate => 1D-myo-Inositol 1,3,4,5,6-pentakisphosphate. ATP + 1D-myo-Inositol 1,3,4,6-tetrakisphosphate <=> ADP + 1D-myo-Inositol 1,3,4,5,6-pentakisphosphate (R03478, EC 2.7.1.140). Catalysed by inositol-polyphosphate multikinase: ipmkb (137588491).
1D-myo-Inositol 1,3,4,5,6-pentakisphosphate => Phytic acid. Phytic acid + ADP <=> 1D-myo-Inositol 1,3,4,5,6-pentakisphosphate + ATP (R05202, EC 2.7.1.158). Catalysed by inositol-pentakisphosphate 2-kinase: ippk (137595027).
Phytic acid => 1-Diphosinositol pentakisphosphate. ATP + Phytic acid <=> ADP + 1-Diphosinositol pentakisphosphate (R05799, EC 2.7.4.24). Catalysed by inositol-hexakisphosphate/diphosphoinositol-pentakisphosphate 1-kinase: ppip5k1b (137593492), ppip5k1a (137600603).
1-Diphosinositol pentakisphosphate => 1D-myo-Inositol 1,5-bis(diphosphate) 2,3,4,6-tetrakisphosphate. ATP + 1-Diphosinositol pentakisphosphate <=> ADP + 1D-myo-Inositol 1,5-bis(diphosphate) 2,3,4,6-tetrakisphosphate (R10548, EC 2.7.4.21). Catalysed by inositol-hexakisphosphate 5-kinase: ip6k1 (137595108), 137595158, 137595956.
Phytic acid => 5-PP-InsP5. ATP + Phytic acid <=> ADP + 5-PP-InsP5 (R09087, EC 2.7.4.21). Catalysed by inositol-hexakisphosphate 5-kinase: ip6k1, 137595158, 137595956.
5-PP-InsP5 => 1D-myo-Inositol 1,5-bis(diphosphate) 2,3,4,6-tetrakisphosphate. ATP + 5-PP-InsP5 <=> ADP + 1D-myo-Inositol 1,5-bis(diphosphate) 2,3,4,6-tetrakisphosphate (R08964, EC 2.7.4.24). Catalysed by inositol-hexakisphosphate/diphosphoinositol-pentakisphosphate 1-kinase: ppip5k1b, ppip5k1a.
1D-myo-Inositol 1,3,4-trisphosphate => D-myo-Inositol 1,3-bisphosphate. 1D-myo-Inositol 1,3,4-trisphosphate + H2O <=> D-myo-Inositol 1,3-bisphosphate + Orthophosphate (R10950, EC 3.1.3.66). Catalysed by inositol polyphosphate-4-phosphatase: 137591606, inpp4b (137600341), inpp4aa (137604797).
D-myo-Inositol 1,3-bisphosphate => Inositol 1-phosphate. D-myo-Inositol 1,3-bisphosphate + H2O <=> Inositol 1-phosphate + Orthophosphate (R03330, EC 3.1.3.64). Catalysed by myotubularin: mtm1 (137590416).
1D-myo-Inositol 1,3,4,5-tetrakisphosphate => 1D-myo-Inositol 1,3,4,5,6-pentakisphosphate. ATP + 1D-myo-Inositol 1,3,4,5-tetrakisphosphate <=> ADP + 1D-myo-Inositol 1,3,4,5,6-pentakisphosphate (R10953, EC 2.7.1.151). Catalysed by inositol-polyphosphate multikinase: ipmkb.
D-myo-Inositol 1,4,5-trisphosphate => 1D-myo-Inositol 1,4,5,6-tetrakisphosphate. ATP + D-myo-Inositol 1,4,5-trisphosphate <=> ADP + 1D-myo-Inositol 1,4,5,6-tetrakisphosphate (R05800, EC 2.7.1.151). Catalysed by inositol-polyphosphate multikinase: ipmkb.
1D-myo-Inositol 1,4,5,6-tetrakisphosphate => 1D-myo-Inositol 1,3,4,5,6-pentakisphosphate. ATP + 1D-myo-Inositol 1,4,5,6-tetrakisphosphate <=> ADP + 1D-myo-Inositol 1,3,4,5,6-pentakisphosphate (R05801, EC 2.7.1.151). Catalysed by inositol-polyphosphate multikinase: ipmkb.
1-Phosphatidyl-D-myo-inositol 4,5-bisphosphate => 1-Phosphatidyl-1D-myo-inositol 4-phosphate. 1-Phosphatidyl-D-myo-inositol 4,5-bisphosphate + H2O <=> 1-Phosphatidyl-1D-myo-inositol 4-phosphate + Orthophosphate (R04404, EC 3.1.3.36). Catalysed by inositol polyphosphate 5-phosphatase INPP5B/F: inpp5b (137601895), ocrl (137602738); inositol polyphosphate 5-phosphatase INPP5E: inpp5e (137592233); synaptojanin: synj1 (137605956).
1-Phosphatidyl-1D-myo-inositol 4-phosphate => 1-Phosphatidyl-1D-myo-inositol 3,4-bisphosphate. ATP + 1-Phosphatidyl-1D-myo-inositol 4-phosphate <=> ADP + 1-Phosphatidyl-1D-myo-inositol 3,4-bisphosphate (R05795, EC 2.7.1.154). Catalysed by phosphatidylinositol-4-phosphate 3-kinase: pik3c2a (137593453), pik3c2g (137594084), pik3c2b (137594823); phosphoinositide-3-kinase regulatory subunit alpha/beta/delta: 137592363, pik3r3b (137598654), pik3r1 (137608118), 137612228, pik3r2 (137612435).
1-Phosphatidyl-1D-myo-inositol 3,4-bisphosphate => 1-Phosphatidyl-1D-myo-inositol 3-phosphate. D-myo-Inositol 3,4-bisphosphate + H2O <=> 1D-myo-Inositol 3-phosphate + Orthophosphate (R04372, EC 3.1.3.66). Catalysed by inositol polyphosphate-4-phosphatase: 137591606, inpp4b, inpp4aa.
1-Phosphatidyl-1D-myo-inositol 3-phosphate => 1-Phosphatidyl-D-myo-inositol. 1-Phosphatidyl-1D-myo-inositol 3-phosphate + H2O <=> 1-Phosphatidyl-D-myo-inositol + Orthophosphate (R03363, EC 3.1.3.64, 3.1.3.67). Catalysed by myotubularin: mtm1; phosphatidylinositol-3,4,5-trisphosphate 3-phosphatase and dual-specificity protein phosphatase PTEN: ptenb (137588567), ptena (137604004).
1-Phosphatidyl-D-myo-inositol => 1-Phosphatidyl-1D-myo-inositol 3-phosphate. ATP + 1-Phosphatidyl-D-myo-inositol <=> ADP + 1-Phosphatidyl-1D-myo-inositol 3-phosphate (R03362, EC 2.7.1.137, 2.7.1.154). Catalysed by phosphatidylinositol 3-kinase: pik3c3 (137590721); phosphatidylinositol-4-phosphate 3-kinase: pik3c2a, pik3c2g, pik3c2b; phosphoinositide-3-kinase regulatory subunit alpha/beta/delta: 137592363, pik3r3b, pik3r1, 137612228, pik3r2.
1-Phosphatidyl-1D-myo-inositol 3-phosphate => 1-Phosphatidyl-1D-myo-inositol 3,5-bisphosphate. ATP + 1-Phosphatidyl-1D-myo-inositol 3-phosphate <=> ADP + 1-Phosphatidyl-1D-myo-inositol 3,5-bisphosphate (R05802, EC 2.7.1.150). Catalysed by 1-phosphatidylinositol-3-phosphate 5-kinase: pikfyve (137604889).
1-Phosphatidyl-1D-myo-inositol 3,5-bisphosphate => 1-Phosphatidyl-1D-myo-inositol 5-phosphate. 1-Phosphatidyl-1D-myo-inositol 3,5-bisphosphate + H2O <=> 1-Phosphatidyl-1D-myo-inositol 5-phosphate + Orthophosphate (R10928, EC 3.1.3.95). Catalysed by myotubularin: mtm1; myotubularin-related protein 1/2: mtmr1a (137590574), mtmr2 (137605995); myotubularin-related protein 3/4: mtmr3 (137592188), mtmr4 (137606765); myotubularin-related protein 6/7/8: mtmr6 (137587669), 137599743, mtmr7a (137602946); myotubularin-related protein 14: mtmr14 (137594992).
1-Phosphatidyl-1D-myo-inositol 5-phosphate => 1-Phosphatidyl-D-myo-inositol 4,5-bisphosphate. ATP + 1-Phosphatidyl-1D-myo-inositol 5-phosphate <=> ADP + 1-Phosphatidyl-D-myo-inositol 4,5-bisphosphate (R05803, EC 2.7.1.149). Catalysed by 1-phosphatidylinositol-5-phosphate 4-kinase: 137595327, 137600430, pip4k2ca (137606447), pip4k2aa (137614273).
1-Phosphatidyl-D-myo-inositol 4,5-bisphosphate => Phosphatidylinositol-3,4,5-trisphosphate. ATP + 1-Phosphatidyl-D-myo-inositol 4,5-bisphosphate <=> ADP + Phosphatidylinositol-3,4,5-trisphosphate (R04545, EC 2.7.1.153). Catalysed by phosphatidylinositol-4,5-bisphosphate 3-kinase catalytic subunit alpha/beta/delta: zgc:158659 (137590905), pik3cb (137596410), 137598942, pik3cd (137609503), 137611966; phosphoinositide-3-kinase regulatory subunit alpha/beta/delta: 137592363, pik3r3b, pik3r1, 137612228, pik3r2.
Phosphatidylinositol-3,4,5-trisphosphate => 1-Phosphatidyl-D-myo-inositol 4,5-bisphosphate. Phosphatidylinositol-3,4,5-trisphosphate + H2O <=> 1-Phosphatidyl-D-myo-inositol 4,5-bisphosphate + Orthophosphate (R04513, EC 3.1.3.67). Catalysed by phosphatidylinositol-3,4,5-trisphosphate 3-phosphatase and dual-specificity protein phosphatase PTEN: ptenb, ptena.
1-Phosphatidyl-D-myo-inositol 4,5-bisphosphate => 1-Phosphatidyl-1D-myo-inositol 5-phosphate. 1-Phosphatidyl-D-myo-inositol 4,5-bisphosphate + H2O <=> 1-Phosphatidyl-1D-myo-inositol 5-phosphate + Orthophosphate (R08981, EC 3.1.3.78). Catalysed by phosphatidylinositol-4,5-bisphosphate 4-phosphatase: 137590895, pip4p2 (137607550), pip4p1a (137612099).
Phosphatidylinositol-3,4,5-trisphosphate => 1-Phosphatidyl-1D-myo-inositol 3,4-bisphosphate. Phosphatidylinositol-3,4,5-trisphosphate + H2O <=> 1-Phosphatidyl-1D-myo-inositol 3,4-bisphosphate + Orthophosphate (R09827, EC 3.1.3.36, 3.1.3.86). Catalysed by inositol polyphosphate 5-phosphatase INPP5B/F: inpp5b, ocrl; phosphatidylinositol-3,4,5-trisphosphate 5-phosphatase 1: inpp5d (137599042); phosphatidylinositol-3,4,5-trisphosphate 5-phosphatase 2: inppl1a (137596312), inppl1b (137602370); inositol polyphosphate 5-phosphatase INPP5E: inpp5e; synaptojanin: synj1.
1-Phosphatidyl-1D-myo-inositol 3,4-bisphosphate => 1-Phosphatidyl-1D-myo-inositol 4-phosphate. 1-Phosphatidyl-1D-myo-inositol 3,4-bisphosphate + H2O <=> 1-Phosphatidyl-1D-myo-inositol 4-phosphate + Orthophosphate (R06875, EC 3.1.3.64). Catalysed by myotubularin: mtm1.
1-Phosphatidyl-1D-myo-inositol 4-phosphate => 1,2-Diacyl-sn-glycerol + 1D-myo-Inositol 1,4-bisphosphate. 1-Phosphatidyl-1D-myo-inositol 4-phosphate + H2O <=> 1D-myo-Inositol 1,4-bisphosphate + 1,2-Diacyl-sn-glycerol (R10952, EC 3.1.4.11). Catalysed by phosphatidylinositol phospholipase C, gamma-1: 137598602, plcg1; phosphatidylinositol phospholipase C, delta: plcd3b, plcd4a, 137593698, plcd4b, 137610060, 137612528, plcd1a; phosphatidylinositol phospholipase C, beta: plcb3, plcb1, plcb2, plcb1l, 137612995; phosphatidylinositol phospholipase C, gamma-2: plcg2; phosphatidylinositol phospholipase C, epsilon: plce1.
1-Phosphatidyl-1D-myo-inositol 4-phosphate => 1-Phosphatidyl-D-myo-inositol. 1-Phosphatidyl-1D-myo-inositol 4-phosphate + H2O <=> 1-Phosphatidyl-D-myo-inositol + Orthophosphate (R11680, EC 3.1.3.-). Catalysed by phosphatidylinositol 4-phosphatase: sacm1la (137607690); phosphatidylinositol 4-phosphatase: inpp5f (137603439).
1-Phosphatidyl-D-myo-inositol => 1-Phosphatidyl-1D-myo-inositol 5-phosphate. ATP + 1-Phosphatidyl-D-myo-inositol <=> ADP + 1-Phosphatidyl-1D-myo-inositol 5-phosphate (R10951, EC 2.7.1.150). Catalysed by 1-phosphatidylinositol-3-phosphate 5-kinase: pikfyve.

## Other genes on the map
calml4b (137593708): calmodulin [K02183]
137596022: calmodulin [K02183]
calm3a (137596776): calmodulin [K02183]
137597002: calmodulin [K02183]
calm1a (137610616): calmodulin [K02183]
calm1b (137613078): calmodulin [K02183]
prkcaa (137599738): (RefSeq) protein kinase C, alpha, a [K02677; EC 2.7.11.13]
prkcab (137609967): (RefSeq) protein kinase C alpha type isoform X1 [K02677; EC 2.7.11.13]
itpr1a (137594838): inositol 1,4,5-triphosphate receptor type 1 [K04958]
itpr1b (137595235): inositol 1,4,5-triphosphate receptor type 1 [K04958]
itpr2 (137593599): inositol 1,4,5-triphosphate receptor type 2 [K04959]
itpr3 (137602320): inositol 1,4,5-triphosphate receptor type 3 [K04960]
bpnt2 (137612450): (RefSeq) inositol monophosphatase 3 [K15759; EC 3.1.3.7]
137600852: protein kinase C beta type-like isoform X1 [K19662; EC 2.7.11.13]
prkcbb (137609154): (RefSeq) protein kinase C beta type isoform X1 [K19662; EC 2.7.11.13]
prkcg (137601235): (RefSeq) protein kinase C gamma type [K19663; EC 2.7.11.13]

This pathway is Phosphatidylinositol signaling system - Antennarius striatus (striated frogfish).
KEGG pathway astr04070
Class: Environmental Information Processing > Signal transduction
